Urea cycle in Pipra filicauda

Class: Nitrogen metabolism. Proteins placed by automatic annotation (unreviewed entries).

Sub-pathway: (N(omega)-L-arginino)succinate from L-aspartate and L-citrulline
Step 1 of 1: argininosuccinate synthase (EC 6.3.4.5). Genes: ASS1 (A0A6J2I4Y7)
  L-citrulline + L-aspartate + ATP = 2-(N(omega)-L-arginino)succinate + AMP + diphosphate + H(+) [RHEA:10932]

Sub-pathway: L-ornithine and urea from L-arginine
Step 1 of 1: arginase (EC 3.5.3.1). Genes: ARG2 (A0A6J2GCB0)
  L-arginine + H2O = urea + L-ornithine [RHEA:20569]

Not placed at a step:
Other members. Genes: OTC (A0A6J2IDA9)
